# Bostr.26675s0197 targets

Organism: Boechera stricta
Source: PlantRegMap
Method: promoter motif matches that lie in conserved elements or pass the FunTFBS conservation filter

Targets with a functional binding site (FunTFBS) (417):
Bostr.9345s0012 Bostr.5022s0058 Bostr.25463s0190 Bostr.7867s0613 Bostr.10040s0089 Bostr.30275s0200 Bostr.26959s0049 Bostr.23794s0861 Bostr.20129s0180 Bostr.5325s0124 Bostr.6251s0098 Bostr.13129s0507 Bostr.22252s0010 Bostr.5022s0057 Bostr.19424s0135 Bostr.25993s0306 Bostr.26527s0030 Bostr.25494s0048 Bostr.25494s0049 Bostr.25993s0607 Bostr.7867s1308 Bostr.3640s0136 Bostr.22252s0021 Bostr.5022s0065 Bostr.23794s0634
Bostr.13158s0319 Bostr.25463s0343 Bostr.7867s1491 Bostr.23794s0094 Bostr.25993s0083 Bostr.0124s0162 Bostr.0568s0386 Bostr.7867s1386 Bostr.7867s0094 Bostr.26833s0932 Bostr.18351s0434 Bostr.26833s0489 Bostr.13129s0231 Bostr.26675s0226 Bostr.25993s0006 Bostr.7128s0239 Bostr.7903s0035 Bostr.25542s0214 Bostr.18473s0311 Bostr.23794s0500 Bostr.10273s0165 Bostr.12659s0320 Bostr.13158s0178 Bostr.23794s0221 Bostr.0124s0014
Bostr.15774s0167 Bostr.25993s0215 Bostr.30275s0061 Bostr.7867s1516 Bostr.19046s0043 Bostr.30057s0001 Bostr.25542s0051 Bostr.23794s0529 Bostr.23794s0071 Bostr.7128s0573 Bostr.12659s0116 Bostr.27991s0135 Bostr.0556s0464 Bostr.9345s0044 Bostr.26833s0056 Bostr.24513s0150 Bostr.13208s0037 Bostr.26527s0207 Bostr.5022s0038 Bostr.26675s0379 Bostr.26833s0789 Bostr.2128s0124 Bostr.11793s0007 Bostr.5325s0035 Bostr.6864s0067
Bostr.23794s0537 Bostr.0568s0559 Bostr.7903s0087 Bostr.25993s0087 Bostr.0124s0013 Bostr.7867s0830 Bostr.0697s0126 Bostr.23794s0045 Bostr.0597s0074 Bostr.8169s0004 Bostr.18473s0025 Bostr.13158s0229 Bostr.25463s0114 Bostr.7903s0143 Bostr.18473s0096 Bostr.19424s1127 Bostr.3359s0104 Bostr.12659s0193 Bostr.30275s0062 Bostr.27895s0125 Bostr.7128s0563 Bostr.6251s0097 Bostr.7128s0072 Bostr.26833s0464 Bostr.7128s0505
Bostr.7128s0552 Bostr.13175s0029 Bostr.7128s0526 Bostr.11793s0091 Bostr.0697s0110 Bostr.19046s0106 Bostr.0568s0314 Bostr.16335s0023 Bostr.0568s0050 Bostr.18351s0400 Bostr.19424s0551 Bostr.0597s0145 Bostr.26527s0368 Bostr.2128s0123 Bostr.25993s0177 Bostr.12659s0030 Bostr.6864s0022 Bostr.2128s0166 Bostr.26833s0052 Bostr.26833s0160 Bostr.7867s0233 Bostr.7867s0364 Bostr.26675s0446 Bostr.6758s0029 Bostr.13671s0023
Bostr.13158s0215 Bostr.20129s0401 Bostr.1460s0153 Bostr.2021s0046 Bostr.30275s0188 Bostr.13158s0320 Bostr.19424s0309 Bostr.29223s0122 Bostr.10040s0208 Bostr.1460s0129 Bostr.0568s0278 Bostr.10040s0116 Bostr.13129s0332 Bostr.13175s0028 Bostr.13129s0117 Bostr.25219s0336 Bostr.15697s0363 Bostr.13671s0344 Bostr.3148s0219 Bostr.10040s0315 Bostr.13671s0320 Bostr.19424s0991 Bostr.2902s0174 Bostr.15654s0003 Bostr.25219s0133
Bostr.7867s0069 Bostr.7867s1159 Bostr.25993s0088 Bostr.6864s0047 Bostr.7867s0720 Bostr.3640s0090 Bostr.26833s0937 Bostr.7867s0369 Bostr.10273s0463 Bostr.20129s0008 Bostr.7128s0320 Bostr.0556s0733 Bostr.12302s0039 Bostr.2570s0167 Bostr.19424s0362 Bostr.26833s0376 Bostr.6864s0265 Bostr.9345s0045 Bostr.0597s0066 Bostr.10199s0139 Bostr.25219s0518 Bostr.13129s0290 Bostr.5763s0034 Bostr.13158s0163 Bostr.0556s0375
Bostr.26833s0558 Bostr.25993s0529 Bostr.25219s0422 Bostr.2021s0074 Bostr.26833s0713 Bostr.26675s0312 Bostr.16335s0014 Bostr.26959s0308 Bostr.2392s0036 Bostr.0568s0387 Bostr.25993s0526 Bostr.26527s0206 Bostr.12659s0017 Bostr.0568s0568 Bostr.10273s0284 Bostr.7867s1598 Bostr.19424s0118 Bostr.0568s0224 Bostr.19424s0056 Bostr.13671s0088 Bostr.2902s0187 Bostr.10273s0157 Bostr.25219s0073 Bostr.19424s0550 Bostr.1460s0130
Bostr.15697s0026 Bostr.6251s0120 Bostr.25542s0194 Bostr.7867s0368 Bostr.20129s0341 Bostr.20129s0218 Bostr.7867s0713 Bostr.7128s0434 Bostr.15697s0085 Bostr.7867s0931 Bostr.25219s0337 Bostr.5022s0039 Bostr.2983s0086 Bostr.25993s0557 Bostr.6864s0097 Bostr.11793s0046 Bostr.26959s0232 Bostr.7128s0080 Bostr.6864s0021 Bostr.20129s0359 Bostr.2902s0213 Bostr.19424s0420 Bostr.26833s0938 Bostr.10273s0310 Bostr.28625s0002
Bostr.3288s0090 Bostr.0556s0599 Bostr.15697s0351 Bostr.6864s0205 Bostr.1460s0199 Bostr.16335s0084 Bostr.28794s0010 Bostr.6251s0169 Bostr.7128s0240 Bostr.6864s0048 Bostr.18351s0048 Bostr.30275s0102 Bostr.6864s0073 Bostr.20129s0304 Bostr.2902s0116 Bostr.7128s0520 Bostr.18351s0276 Bostr.26833s0262 Bostr.13083s0005 Bostr.26833s0548 Bostr.26833s0263 Bostr.23794s0429 Bostr.10273s0256 Bostr.7867s0942 Bostr.30275s0214
Bostr.15697s0174 Bostr.2128s0142 Bostr.15697s0175 Bostr.5224s0027 Bostr.6251s0045 Bostr.0597s0030 Bostr.16335s0070 Bostr.23794s0087 Bostr.25463s0338 Bostr.19424s1037 Bostr.2618s0066 Bostr.23794s0765 Bostr.26527s0343 Bostr.29827s0061 Bostr.5022s0034 Bostr.14419s0057 Bostr.27895s0038 Bostr.6864s0065 Bostr.29827s0196 Bostr.7128s0519 Bostr.19424s1124 Bostr.7128s0277 Bostr.19424s0012 Bostr.12659s0129 Bostr.18473s0099
Bostr.19424s0363 Bostr.10040s0340 Bostr.0568s0444 Bostr.18351s0293 Bostr.19424s0454 Bostr.3148s0086 Bostr.13129s0098 Bostr.26959s0262 Bostr.15697s0061 Bostr.7903s0144 Bostr.7903s0065 Bostr.30275s0212 Bostr.26833s0053 Bostr.6251s0044 Bostr.7867s1081 Bostr.19424s0682 Bostr.7305s0035 Bostr.3148s0093 Bostr.26675s0313 Bostr.2618s0009 Bostr.19424s0765 Bostr.13129s0472 Bostr.27991s0196 Bostr.3288s0077 Bostr.7867s0285
Bostr.26527s0464 Bostr.7903s0054 Bostr.26833s0404 Bostr.7867s1216 Bostr.18351s0302 Bostr.19424s0709 Bostr.7200s0126 Bostr.7867s0953 Bostr.26675s0180 Bostr.9345s0029 Bostr.0556s0628 Bostr.26833s0757 Bostr.6864s0035 Bostr.2902s0215 Bostr.30275s0263 Bostr.23794s0644 Bostr.4824s0051 Bostr.23794s0469 Bostr.7867s0575 Bostr.10689s0017 Bostr.19424s1040 Bostr.0568s0136 Bostr.0568s0154 Bostr.15697s0288 Bostr.12659s0330
Bostr.17584s0010 Bostr.26833s0239 Bostr.5325s0046 Bostr.15697s0368 Bostr.26833s0307 Bostr.4825s0009 Bostr.5022s0011 Bostr.3288s0076 Bostr.0568s0101 Bostr.5325s0094 Bostr.26326s0108 Bostr.28625s0190 Bostr.25993s0117 Bostr.20903s0188 Bostr.10199s0157 Bostr.6758s0024 Bostr.0568s0099 Bostr.23794s0572 Bostr.12659s0165 Bostr.0568s0429 Bostr.2902s0280 Bostr.7867s0831 Bostr.18351s0088 Bostr.29223s0125 Bostr.6251s0113
Bostr.28625s0191 Bostr.28625s0299 Bostr.9638s0003 Bostr.15697s0022 Bostr.3148s0166 Bostr.19424s0990 Bostr.19046s0044 Bostr.2128s0003 Bostr.25219s0421 Bostr.0568s0299 Bostr.13158s0259 Bostr.10689s0108 Bostr.30275s0215 Bostr.15697s0364 Bostr.0556s0472 Bostr.26833s0924 Bostr.13208s0036 Bostr.2902s0030 Bostr.23794s0433 Bostr.28625s0076 Bostr.25993s0101 Bostr.13129s0035 Bostr.6251s0063 Bostr.19427s0015 Bostr.0556s0123
Bostr.30057s0024 Bostr.25993s0478 Bostr.7867s1345 Bostr.11793s0072 Bostr.19424s0914 Bostr.26675s0368 Bostr.18473s0373 Bostr.0556s0622 Bostr.0597s0075 Bostr.10273s0382 Bostr.0568s0068 Bostr.2128s0025 Bostr.7867s0140 Bostr.6251s0077 Bostr.1460s0155 Bostr.3288s0201 Bostr.7128s0278 Bostr.7305s0027 Bostr.13671s0173 Bostr.7867s0783 Bostr.15697s0361 Bostr.3288s0089 Bostr.13671s0217 Bostr.7867s0592 Bostr.7305s0036
Bostr.13671s0054 Bostr.19424s0228 Bostr.13129s0176 Bostr.15774s0183 Bostr.20505s0062 Bostr.7867s1449 Bostr.5022s0105 Bostr.7903s0034 Bostr.3359s0072 Bostr.7128s0062 Bostr.30275s0153 Bostr.23794s0683 Bostr.0568s0069 Bostr.19424s0450 Bostr.19424s1029 Bostr.10273s0468 Bostr.23794s0179

Targets with a motif in a conserved element (389):
Bostr.0124s0019 Bostr.0124s0131 Bostr.0556s0047 Bostr.0556s0067 Bostr.0556s0179 Bostr.0556s0180 Bostr.0556s0401 Bostr.0556s0457 Bostr.0556s0586 Bostr.0556s0726 Bostr.0568s0045 Bostr.0568s0108 Bostr.0568s0131 Bostr.0568s0132 Bostr.0568s0161 Bostr.0568s0243 Bostr.0568s0344 Bostr.0568s0354 Bostr.0568s0431 Bostr.0568s0486 Bostr.0568s0565 Bostr.0597s0189 Bostr.0697s0112 Bostr.0697s0122 Bostr.0697s0133
Bostr.0899s0002 Bostr.10040s0049 Bostr.10040s0207 Bostr.10040s0278 Bostr.10058s0036 Bostr.10058s0041 Bostr.10064s0067 Bostr.10273s0043 Bostr.10273s0044 Bostr.10273s0045 Bostr.10273s0133 Bostr.10273s0149 Bostr.10273s0191 Bostr.10273s0215 Bostr.10273s0233 Bostr.10273s0442 Bostr.10273s0481 Bostr.10689s0076 Bostr.10689s0077 Bostr.11793s0009 Bostr.11793s0055 Bostr.12302s0063 Bostr.12645s0002 Bostr.12659s0028 Bostr.12659s0112
Bostr.12659s0128 Bostr.12659s0181 Bostr.12659s0325 Bostr.12659s0335 Bostr.12659s0422 Bostr.13129s0151 Bostr.13129s0352 Bostr.13129s0377 Bostr.13158s0004 Bostr.13158s0095 Bostr.13158s0096 Bostr.13158s0171 Bostr.13158s0180 Bostr.13158s0181 Bostr.13158s0216 Bostr.13158s0219 Bostr.13158s0288 Bostr.13158s0333 Bostr.13175s0031 Bostr.13175s0092 Bostr.13404s0024 Bostr.13404s0060 Bostr.13404s0061 Bostr.13404s0084 Bostr.13671s0071
Bostr.13671s0078 Bostr.13671s0122 Bostr.13671s0257 Bostr.13671s0294 Bostr.13671s0300 Bostr.13671s0329 Bostr.14419s0014 Bostr.14547s0031 Bostr.1460s0007 Bostr.1460s0029 Bostr.1460s0061 Bostr.1460s0172 Bostr.1460s0176 Bostr.15654s0097 Bostr.15697s0057 Bostr.15697s0214 Bostr.15774s0071 Bostr.15774s0076 Bostr.15774s0192 Bostr.15774s0211 Bostr.15774s0253 Bostr.15774s0254 Bostr.15774s0263 Bostr.15774s0282 Bostr.16327s0002
Bostr.16335s0085 Bostr.17016s0019 Bostr.18351s0239 Bostr.18351s0246 Bostr.18351s0320 Bostr.18351s0353 Bostr.18473s0081 Bostr.18473s0124 Bostr.18473s0267 Bostr.18473s0345 Bostr.18473s0347 Bostr.19046s0082 Bostr.19046s0102 Bostr.19424s0069 Bostr.19424s0106 Bostr.19424s0196 Bostr.19424s0239 Bostr.19424s0251 Bostr.19424s0265 Bostr.19424s0346 Bostr.19424s0349 Bostr.19424s0432 Bostr.19424s0458 Bostr.19424s0492 Bostr.19424s0632
Bostr.19424s0711 Bostr.19424s0787 Bostr.19424s0832 Bostr.19424s0913 Bostr.19424s0968 Bostr.19424s0969 Bostr.19424s1088 Bostr.20129s0011 Bostr.20129s0036 Bostr.20129s0037 Bostr.20129s0202 Bostr.20129s0367 Bostr.20129s0372 Bostr.20129s0395 Bostr.2021s0008 Bostr.20505s0005 Bostr.20505s0098 Bostr.20505s0167 Bostr.20505s0170 Bostr.20505s0192 Bostr.20903s0065 Bostr.20903s0069 Bostr.20910s0001 Bostr.2128s0039 Bostr.2128s0054
Bostr.2128s0078 Bostr.2128s0172 Bostr.22252s0030 Bostr.22252s0090 Bostr.22252s0105 Bostr.22252s0107 Bostr.22252s0115 Bostr.22252s0167 Bostr.22252s0172 Bostr.22252s0316 Bostr.22252s0374 Bostr.23794s0040 Bostr.23794s0127 Bostr.23794s0197 Bostr.23794s0238 Bostr.23794s0287 Bostr.23794s0337 Bostr.23794s0403 Bostr.23794s0508 Bostr.23794s0509 Bostr.23794s0575 Bostr.23794s0588 Bostr.23794s0612 Bostr.23794s0664 Bostr.23794s0665
Bostr.23794s0731 Bostr.23794s0780 Bostr.23794s0781 Bostr.23794s0787 Bostr.23997s0021 Bostr.24340s0011 Bostr.24399s0057 Bostr.24513s0084 Bostr.24513s0144 Bostr.24513s0153 Bostr.24513s0200 Bostr.25219s0009 Bostr.25219s0081 Bostr.25219s0087 Bostr.25219s0194 Bostr.25219s0195 Bostr.25219s0291 Bostr.25219s0341 Bostr.25219s0410 Bostr.25219s0521 Bostr.25463s0074 Bostr.25463s0096 Bostr.25463s0119 Bostr.25463s0120 Bostr.25463s0136
Bostr.25463s0194 Bostr.25463s0233 Bostr.25463s0275 Bostr.25463s0408 Bostr.25542s0018 Bostr.25542s0075 Bostr.25542s0092 Bostr.25542s0153 Bostr.25542s0170 Bostr.2570s0206 Bostr.25993s0076 Bostr.25993s0109 Bostr.25993s0200 Bostr.25993s0213 Bostr.25993s0233 Bostr.25993s0236 Bostr.25993s0273 Bostr.25993s0275 Bostr.25993s0379 Bostr.25993s0432 Bostr.25993s0503 Bostr.25993s0508 Bostr.25993s0515 Bostr.2618s0027 Bostr.2618s0044
Bostr.26326s0065 Bostr.26527s0082 Bostr.26527s0085 Bostr.26527s0086 Bostr.26527s0164 Bostr.26527s0196 Bostr.26527s0303 Bostr.26527s0367 Bostr.26527s0371 Bostr.26675s0074 Bostr.26675s0130 Bostr.26675s0214 Bostr.26675s0346 Bostr.26675s0358 Bostr.26675s0394 Bostr.26675s0425 Bostr.26833s0044 Bostr.26833s0060 Bostr.26833s0204 Bostr.26833s0236 Bostr.26833s0366 Bostr.26833s0420 Bostr.26833s0503 Bostr.26833s0526 Bostr.26833s0637
Bostr.26833s0648 Bostr.26833s0779 Bostr.26833s0839 Bostr.26833s0845 Bostr.26833s0936 Bostr.26833s0950 Bostr.26833s0951 Bostr.26833s0966 Bostr.26959s0094 Bostr.26959s0110 Bostr.26959s0348 Bostr.27895s0132 Bostr.27895s0144 Bostr.27991s0003 Bostr.27991s0006 Bostr.27991s0012 Bostr.27991s0031 Bostr.27991s0102 Bostr.28625s0115 Bostr.28625s0139 Bostr.28625s0140 Bostr.28625s0217 Bostr.28625s0245 Bostr.28625s0254 Bostr.2902s0073
Bostr.2902s0097 Bostr.2902s0099 Bostr.2902s0119 Bostr.2902s0120 Bostr.2902s0140 Bostr.2902s0141 Bostr.2902s0151 Bostr.2902s0162 Bostr.2902s0321 Bostr.2902s0323 Bostr.2902s0348 Bostr.29044s0004 Bostr.29044s0018 Bostr.29223s0017 Bostr.29223s0112 Bostr.29246s0019 Bostr.29246s0024 Bostr.29344s0001 Bostr.29827s0024 Bostr.29827s0149 Bostr.2983s0045 Bostr.2983s0059 Bostr.2983s0211 Bostr.30275s0101 Bostr.30275s0123
Bostr.30275s0162 Bostr.30275s0181 Bostr.30275s0395 Bostr.30275s0443 Bostr.30275s0449 Bostr.3148s0081 Bostr.3288s0030 Bostr.3288s0121 Bostr.3288s0141 Bostr.3288s0212 Bostr.3288s0213 Bostr.3359s0011 Bostr.3359s0014 Bostr.3359s0050 Bostr.3359s0068 Bostr.3359s0070 Bostr.3359s0071 Bostr.3359s0144 Bostr.3359s0154 Bostr.3640s0014 Bostr.3640s0015 Bostr.3640s0168 Bostr.3751s0046 Bostr.5022s0014 Bostr.5022s0030
Bostr.5022s0104 Bostr.5325s0044 Bostr.5342s0009 Bostr.5763s0019 Bostr.5763s0020 Bostr.6192s0013 Bostr.6251s0002 Bostr.6251s0003 Bostr.6251s0038 Bostr.6251s0067 Bostr.6251s0102 Bostr.6251s0159 Bostr.6758s0034 Bostr.6864s0138 Bostr.6864s0168 Bostr.6864s0178 Bostr.7128s0122 Bostr.7128s0129 Bostr.7128s0130 Bostr.7128s0189 Bostr.7128s0289 Bostr.7128s0409 Bostr.7128s0527 Bostr.7200s0086 Bostr.7305s0028
Bostr.7305s0069 Bostr.7867s0079 Bostr.7867s0161 Bostr.7867s0186 Bostr.7867s0317 Bostr.7867s0326 Bostr.7867s0366 Bostr.7867s0398 Bostr.7867s0473 Bostr.7867s0566 Bostr.7867s0708 Bostr.7867s0828 Bostr.7867s0983 Bostr.7867s0988 Bostr.7867s0998 Bostr.7867s1070 Bostr.7867s1118 Bostr.7867s1201 Bostr.7867s1202 Bostr.7867s1342 Bostr.7867s1343 Bostr.7867s1402 Bostr.7867s1403 Bostr.7867s1444 Bostr.7867s1489
Bostr.7867s1528 Bostr.7867s1574 Bostr.7867s1581 Bostr.7867s1608 Bostr.7903s0094 Bostr.7903s0130 Bostr.7903s0136 Bostr.7921s0001 Bostr.8169s0029 Bostr.8819s0176 Bostr.8819s0177 Bostr.9017s0012 Bostr.9600s0041 Bostr.9638s0085
